L-tryptophan biosynthesis in Halobacterium bonnevillei

Class: Amino-acid biosynthesis. Proteins placed by automatic annotation (unreviewed entries).

Sub-pathway: L-tryptophan from chorismate
Step 1 of 5: anthranilate synthase (EC 4.1.3.27). Genes: trpE (GRX66_12275, A0A6B0SQR0)
  chorismate + L-glutamine = anthranilate + pyruvate + L-glutamate + H(+) [RHEA:21732]
Step 2 of 5: anthranilate phosphoribosyltransferase (EC 2.4.2.18). Genes: trpD (GRX66_12265, A0A6B0SR57)
  N-(5-phospho-beta-D-ribosyl)anthranilate + diphosphate = 5-phospho-alpha-D-ribose 1-diphosphate + anthranilate [RHEA:11768]
Step 3 of 5: phosphoribosylanthranilate isomerase (EC 5.3.1.24). Genes: trpF (GRX66_12270, A0A6B0SNW9)
  N-(5-phospho-beta-D-ribosyl)anthranilate = 1-(2-carboxyphenylamino)-1-deoxy-D-ribulose 5-phosphate [RHEA:21540]
Step 5 of 5: tryptophan synthase (EC 4.2.1.20). Genes: trpA (GRX66_12830, A0A6B0SIC1)
  (1S,2R)-1-C-(indol-3-yl)glycerol 3-phosphate + L-serine = D-glyceraldehyde 3-phosphate + L-tryptophan + H2O [RHEA:10532]

Not placed at a step:
Member: isochorismate synthase (EC 5.4.4.2). Genes: GRX66_14235 (A0A6B0SW45)
  chorismate = isochorismate [RHEA:18985]
